Kit receptor signaling
Organism: Mus musculus. WikiPathways WP304.
This pathway was inferred from Homo sapiens pathway WP304.gpml (WP304_r137490) with a 100.0% conversion rate.
Classified as: cytokine mediated signaling pathway; Stem Cell Factor signaling pathway

Kit is a cytokine receptor that belongs to the type III receptor tyrosine kinase family. It is structurally similar to platelet-derived growth factor recpetors (PDGFRs), colony stimulating factor-1 receptor and fms-like tyrosine kinase. Kit signaling is plays important role in a number of physiological processes including erythropoiesis, lymphopoiesis, mast cell development and function, megakaryopoiesis, gametogenesis and melanogenesis. Sequence alterations in the c-kit gene are found to be associated with different cancers including hematopoietic malignancies, gastrointestinal stromal tumors, germ cell tumors, small-cell lung cancer and pancreatic cancer. The primary ligand for kit receptor is stem cell factor (SCF). It is also known as Kit ligand, steel factor or mast cell growth factor. SCF is a glycosylated, non-covalent homodimer. Alternative splicing and proteolytic cleavage results in soluble and membrane bound forms of the protein. that binds to two KIT monomers. Binding of SCF to KIT results in the dimerization of the receptor and its autophsphorylation. The residues that are known to get phosphorylated upon ligand binding include Tyr568, Tyr570, Tyr703, Tyr721, Tyr730, Tyr823, Tyr 900 and Tyr936. Signaling events downstream of the KIT receptor are well studied. Among the signaling cascades that are activated are the Ras/Raf/MEK/MAPK and the PI3K/AKT/RPS6K pathways. KIT stimulation is also known to activate the JAK/STAT and PLC/PKC signaling pathways. Among the other key proteins that are regulated by KIT are the kinases BTK, TEC, LYN, SRC, FYN and JNK. Regulation of KIT receptor tyrosine kinase occurs through many mechanisms. Activated KIT receptors are degraded via CBL, a E3 ubiquitin-protein ligase. CBL induces the degradation of the receptor via the proteasome or lysosome. KIT can also be dephosphorylated and inactivated by the protein tyrosine phosphatase Shp1. Also, activation of protein kinase C results in a negative feedback loop, wherein it phosphorylates specific serine residues leading to the inactivation of KIT. 
  
Please access this pathway at NetSlim database.

If you use this pathway, please cite the following paper:
Kandasamy, K., Mohan, S. S., Raju, R., Keerthikumar, S., Kumar, G. S. S., Venugopal, A. K., Telikicherla, D., Navarro, J. D., Mathivanan, S., Pecquet, C., Gollapudi, S. K., Tattikota, S. G., Mohan, S., Padhukasahasram, H., Subbannayya, Y., Goel, R., Jacob, H. K. C., Zhong, J., Sekhar, R., Nanjappa, V., Balakrishnan, L., Subbaiah, R., Ramachandra, Y. L., Rahiman, B. A., Prasad, T. S. K., Lin, J., Houtman, J. C. D., Desiderio, S., Renauld, J., Constantinescu, S. N., Ohara, O., Hirano, T., Kubo, M., Singh, S., Khatri, P., Draghici, S., Bader, G. D., Sander, C., Leonard, W. J. and Pandey, A. (2010). NetPath: A public resource of curated signal transduction pathways.  Genome Biology . 11:R3.

Steps of the pathway (the order is not curated; it follows the arrows of the diagram):
1. Kit {Ub} -> Kit {Ub}
2. Shc1 {P} -> Grb2
3. Grb2 -> Ptpn11 {P}
4. Grb2 -> Sos1
5. Ptpn11 {P} -> Gab2 {P}
6. Gab2 {P} -> Pik3r1 {P}
7. Sos1 -> Hras {GTP}
8. Hras {GTP} -> Raf1 {P}
9. Raf1 {P} -> Map2k1 {P} (dashed line; Activation of RAF induces the phosphorylation and activation of MEKs)
10. Map2k1 {P} -> Mapk14 {P} + Mapk8 {P} (dashed line)
11. Btk {P} -> Plcg1 {P} (dashed line)
12. Plcg1 {P} -> Prkcb + Prkca (dashed line)
13. Tec -> Dok1 {P}
14. Dok1 {P} -> Inpp5d
15. Dok1 {P} -> Crkl
16. Dok1 {P} -> Plcg1 {P}
17. Crkl -> Pik3r1 {P} + Cbl {P}
18. Jak2 {P} -> Stat3 {P} + Stat1 {P} + Stat5a {P} (dashed line)
19. Stat3 {P} -> Stat3 (dashed line)
20. Socs1 -> Grb2
21. Socs1 -> Vav1 {P}
22. Socs6 -> Grb2
23. Grb10 -> Akt1 {P}
24. Akt1 {P} -> Bad + Foxo3
25. Akt1 {P} -> Mapt {P} (dashed line)
26. Mapt {P} -> Rps6kb1 {P} (dashed line)
27. Stat1 {P} -> Stat1 (dashed line)
28. Phospholipase D -> Prkcb (dashed line)
29. Lyn -> Dok1 {P}
30. Ptpn6 -> Kit {Ub}
31. Crk {P} -> Pik3r1 {P}
32. Stat5b -> Stat5a
33. Stat5a -> Stat5a (dashed line)
34. Cbl {P} -> Pik3r1 {P}
35. Pik3r2 -> Akt1 {P} (dashed line)
36. Map2k2 {P} -> Mapk1 {P} (dashed line)
37. Rps6ka1 -> Rps6 (dashed line)
38. Rps6ka3 {P} -> Rps6kb1 (dashed line)
39. Mapk3 {P} -> Mapk1 (dashed line)
40. Ep300 -> Mitf
41. Mitf drives transcription or translation of Snai2 RNA (this step -> Snai1 RNA (transcription/translation))
42. Mitf drives transcription or translation of Junb RNA (this step -> Bcl2 RNA (transcription/translation))
43. Mitf drives transcription or translation of Tbx2 RNA
44. Rps6ka1 -> Mitf
45. Mapk3 -> Mitf

Also drawn, without a connecting line: Mapk8

Gene products (59): Rps6ka1, Rps6ka3, Akt1, Dok1, Crk, Ep300, Kitl, Kit, Vav1, Fos, Gab2, Tec, Bcl2, Map2k2, Grb7, Shc1, Sh2b2, Fyn, Crkl, Snai2, Jak2, Tbx2, Pik3r2, Stat5b, Socs1, Plcg1, Snai1, Btk, Grb10, Lyn, Matk, Ptpn6, Cbl, Socs6, Rps6, Mapt, Sos1, Raf1, Map2k1, Inpp5d, Stat3, Stat1, Mapk1, Foxo3, Grb2, Mapk3, Ptpn11, Rps6kb1, Stat5a, Junb, Prkca, Bad, Prkcb, Mapk8, Mapk14, Pik3r1, Src, Mitf, Hras

Diagram labels: Kit receptor signaling pathway; LEGEND; Protein; mRNA; Enzyme complex; Protein-protein interaction; Leads to through unknown mechanism; Positive regulation of gene expression; Negative regulation of gene expression; Auto catalysis; Acetylation; Deacetylation; Phosphorylation; Dephosphorylation; Sumoylation; Desumoylation; Ubiquitination; Deubiquitination; Methylation; Demethylation; Palmitoylation; Proteolytic cleavage; Inhibition; Transport; Induced catalysis; Translocation; Plasma membrane; Cytoplasm; Extracellular; Endosome; Endoplasmic reticulum; Golgi apparatus; Mitochondrion; Nucleus
References:
- Kandasamy K et al. (2010) NetPath: a public resource of curated signal transduction pathways. Genome Biol. PMID 20067622